Protein glycosylation in Meloidogyne hapla

Class: Protein modification. Proteins placed by automatic annotation (unreviewed entries).

Member: alpha-1,3-mannosyl-glycoprotein 2-beta-N-acetylglucosaminyltransferase (EC 2.4.1.101). Genes: A0A1I8BE31, A0A1I8BJ63
  N(4)-(alpha-D-Man-(1->3)-[alpha-D-Man-(1->3)-[alpha-D-Man-(1->6)]-alpha-D-Man-(1->6)]-beta-D-Man-(1->4)-beta-D-GlcNAc-(1->4)-beta-D-GlcNAc)-L-asparaginyl-[protein] (N-glucan mannose isomer 5A1,2) + UDP-N-acetyl-alpha-D-glucosamine = N(4)-{beta-D-GlcNAc-(1->2)-alpha-D-Man-(1->3)-[alpha-D-Man-(1->3)-[alpha-D-Man-(1->6)]-alpha-D-Man-(1->6)]-beta-D-Man-(1->4)-beta-D-GlcNAc-(1->4)-beta-D-GlcNAc}-L-asparaginyl-[protein] + UDP + H(+) [RHEA:11456]
Member: alpha-1,6-mannosyl-glycoprotein 2-beta-N-acetylglucosaminyltransferase (EC 2.4.1.143). Genes: A0A1I8BW09
  an N(4)-{beta-D-GlcNAc-(1->2)-alpha-D-Man-(1->3)-[alpha-D-Man-(1->6)]-beta-D-Man-(1->4)-beta-D-GlcNAc-(1->4)-beta-D-GlcNAc}-L-asparaginyl-[protein] + UDP-N-acetyl-alpha-D-glucosamine = N(4)-{beta-D-GlcNAc-(1->2)-alpha-D-Man-(1->3)-[beta-D-GlcNAc-(1->2)-alpha-D-Man-(1->6)]-beta-D-Man-(1->4)-beta-D-GlcNAc-(1->4)-beta-D-GlcNAc}-L-asparaginyl-[protein] + UDP + H(+) [RHEA:12941]
Member: UDP-N-acetylglucosamine--dolichyl-phosphate N-acetylglucosaminephosphotransferase (EC 2.7.8.15). Genes: A0A1I8BKK2
  a di-trans,poly-cis-dolichyl phosphate + UDP-N-acetyl-alpha-D-glucosamine = an N-acetyl-alpha-D-glucosaminyl-diphospho-di-trans,poly-cis-dolichol + UMP [RHEA:13289]
Member: dolichyl-phosphate beta-D-mannosyltransferase (EC 2.4.1.83). Genes: A0A1I8BBE3
  a di-trans,poly-cis-dolichyl phosphate + GDP-alpha-D-mannose = a di-trans,poly-cis-dolichyl beta-D-mannosyl phosphate + GDP [RHEA:21184]
Member: dolichyl-diphosphooligosaccharide--protein glycotransferase (EC 2.4.99.18). Genes: A0A1I8BHS2, A0A1I8BXU8
  a di-trans,poly-cis-dolichyl diphosphooligosaccharide + L-asparaginyl-[protein] = N(4)-(oligosaccharide-(1->4)-N-acetyl-beta-D-glucosaminyl-(1->4)-N-acetyl-beta-D-glucosaminyl)-L-asparaginyl-[protein] + a di-trans,poly-cis-dolichyl diphosphate + H(+) [RHEA:22980]
Member: galactosylgalactosylxylosylprotein 3-beta-glucuronosyltransferase (EC 2.4.1.135). Genes: A0A1I8BVR9
  3-O-(beta-D-galactosyl-(1->3)-beta-D-galactosyl-(1->4)-beta-D-xylosyl)-L-seryl-[protein] + UDP-alpha-D-glucuronate = 3-O-(beta-D-GlcA-(1->3)-beta-D-Gal-(1->3)-beta-D-Gal-(1->4)-beta-D-Xyl)-L-seryl-[protein] + UDP + H(+) [RHEA:24168]
Member: GDP-Man:Man1GlcNAc2-PP-dolichol alpha-1,3-mannosyltransferase (EC 2.4.1.132); GDP-Man:Man2GlcNAc2-PP-dolichol alpha-1,6-mannosyltransferase (EC 2.4.1.257). Genes: A0A1I8BGL4, A0A1I8BV26
  a beta-D-Man-(1->4)-beta-D-GlcNAc-(1->4)-alpha-D-GlcNAc-diphospho-di-trans,poly-cis-dolichol + GDP-alpha-D-mannose = an alpha-D-Man-(1->3)-beta-D-Man-(1->4)-beta-D-GlcNAc-(1->4)-alpha-D-GlcNAc-diphospho-di-trans,poly-cis-dolichol + GDP + H(+) [RHEA:29515]
  an alpha-D-Man-(1->3)-beta-D-Man-(1->4)-beta-D-GlcNAc-(1->4)-alpha-D-GlcNAc-diphospho-di-trans,poly-cis-dolichol + GDP-alpha-D-mannose = an alpha-D-Man-(1->3)-[alpha-D-Man-(1->6)]-beta-D-Man-(1->4)-beta-D-GlcNAc-(1->4)-alpha-D-GlcNAc-diphospho-di-trans,poly-cis-dolichol + GDP + H(+) [RHEA:29519]
Member: GDP-Man:Man3GlcNAc2-PP-dolichol alpha-1,2-mannosyltransferase (EC 2.4.1.131). Genes: A0A1I8BF16
  an alpha-D-Man-(1->3)-[alpha-D-Man-(1->6)]-beta-D-Man-(1->4)-beta-D-GlcNAc-(1->4)-alpha-D-GlcNAc-diphospho-di-trans,poly-cis-dolichol + 2 GDP-alpha-D-mannose = an alpha-D-Man-(1->2)-alpha-D-Man-(1->2)-alpha-D-Man-(1->3)-[alpha-D-Man-(1->6)]-beta-D-Man-(1->4)-beta-D-GlcNAc-(1->4)-alpha-D-GlcNAc-diphospho-di-trans,poly-cis-dolichol + 2 GDP + 2 H(+) [RHEA:29523]
Member: dolichyl-P-Man:Man7GlcNAc2-PP-dolichol alpha-1,6-mannosyltransferase (EC 2.4.1.260). Genes: A0A1I8B1U6
  an alpha-D-Man-(1->2)-alpha-D-Man-(1->2)-alpha-D-Man-(1->3)-[alpha-D-Man-(1->2)-alpha-D-Man-(1->3)-alpha-D-Man-(1->6)]-beta-D-Man-(1->4)-beta-D-GlcNAc-(1->4)-alpha-D-GlcNAc-diphospho-di-trans,poly-cis-dolichol + a di-trans,poly-cis-dolichyl beta-D-mannosyl phosphate = an alpha-D-Man-(1->2)-alpha-D-Man-(1->2)-alpha-D-Man-(1->3)-[alpha-D-Man-(1->2)-alpha-D-Man-(1->3)-[alpha-D-Man-(1->6)]-alpha-D-Man-(1->6)]-beta-D-Man-(1->4)-beta-D-GlcNAc-(1->4)-alpha-D-GlcNAc-diphospho-di-trans,poly-cis-dolichol + a di-trans,poly-cis-dolichyl phosphate + H(+) [RHEA:29535]
Member: polypeptide N-acetylgalactosaminyltransferase (EC 2.4.1.41). Genes: A0A1I8BYB4
  L-threonyl-[protein] + UDP-N-acetyl-alpha-D-galactosamine = a 3-O-[N-acetyl-alpha-D-galactosaminyl]-L-threonyl-[protein] + UDP + H(+) [RHEA:52424]
  L-seryl-[protein] + UDP-N-acetyl-alpha-D-galactosamine = a 3-O-[N-acetyl-alpha-D-galactosaminyl]-L-seryl-[protein] + UDP + H(+) [RHEA:23956]
Member. Genes: A0A1I8B9P0
  N(4)-(alpha-D-Man-(1->2)-alpha-D-Man-(1->2)-alpha-D-Man-(1->3)-[alpha-D-Man-(1->2)-alpha-D-Man-(1->3)-[alpha-D-Man-(1->2)-alpha-D-Man-(1->6)]-alpha-D-Man-(1->6)]-beta-D-Man-(1->4)-beta-D-GlcNAc-(1->4)-beta-D-GlcNAc)-L-asparaginyl-[protein] (N-glucan mannose isomer 9A1,2,3B1,2,3) + UDP-alpha-D-glucose = N(4)-(alpha-D-Glc-(1->3)-alpha-D-Man-(1->2)-alpha-D-Man-(1->2)-alpha-D-Man-(1->3)-[alpha-D-Man-(1->2)-alpha-D-Man-(1->3)-[alpha-D-Man-(1->2)-alpha-D-Man-(1->6)]-alpha-D-Man-(1->6)]-beta-D-Man-(1->4)-beta-D-GlcNAc-(1->4)-beta-D-GlcNAc)-L-asparaginyl-[protein] + UDP + H(+) [RHEA:61304]
Other members. Genes: A0A1I8AYM7, A0A1I8AZS9, A0A1I8AZU0, A0A1I8B0R8, A0A1I8B2H5, A0A1I8B2P3, A0A1I8B3G7, A0A1I8B3K5, A0A1I8B4G8, A0A1I8B4X8, A0A1I8B881, A0A1I8B8F6, A0A1I8B8N4, A0A1I8B8R4, A0A1I8B9B9, A0A1I8BBA5, A0A1I8BC46, A0A1I8BCM7, A0A1I8BD48, A0A1I8BGW9, A0A1I8BH07, A0A1I8BN94, A0A1I8BQM9, A0A1I8BQP4, A0A1I8BQV0, A0A1I8BSS9, A0A1I8BUB1, A0A1I8BUR7, A0A1I8BW59, A0A1I8BWC3, A0A1I8BWS5, A0A1I8BX13, A0A1I8BXF2, A0A1I8BXN6, A0A1I8BXW0, A0A1I8BYK8, A0A1I8BZJ8, A0A1I8C267
